Pathway: Nucleotide excision repair - Oxalobacter formigenes
KEGG pathway ofo03420
Organism: Oxalobacter formigenes (Prokaryotes > Bacteria > Betaproteobacteria > Oxalobacter)
Genes are placed on KEGG's reference pathway by orthology. The organism may not use every step.
Class: Genetic Information Processing > Replication and repair

Nucleotide excision repair (NER) is a mechanism to recognize and repair bulky DNA damage caused by compounds, environmental carcinogens, and exposure to UV-light. In humans hereditary defects in the NER pathway are linked to at least three diseases: xeroderma pigmentosum (XP), Cockayne syndrome (CS), and trichothiodystrophy (TTD). The repair of damaged DNA involves at least 30 polypeptides within two different sub-pathways of NER known as transcription-coupled repair (TCR-NER) and global genome repair (GGR-NER). TCR refers to the expedited repair of lesions located in the actively transcribed strand of genes by RNA polymerase II (RNAP II). In GGR-NER the first step of damage recognition involves XPC-hHR23B complex together with XPE complex (in prokaryotes, uvrAB complex). The following steps of GGR-NER and TCR-NER are similar.

Genes:
- mfd (BRW83_1002): Transcription-repair-coupling factor [K03723; EC 5.6.2.4]
- uvrA (BRW83_0714): UvrABC system protein [K03701]
- uvrB (BRW83_1057): UvrABC system protein [K03702]
- uvrC (BRW83_0784): UvrABC system protein [K03703]
